Lipoprotein biosynthesis (signal peptide cleavage) in Neomicrococcus aestuarii

Class: Protein modification. Proteins placed by automatic annotation (unreviewed entries).

Other members. Genes: lspA (BHE16_00445, A0A1L2ZKK8)
